Organism: Helianthus annuus
Source: MapMan bin assignment (PLAZA 5.0)

Component (2):
HanXRQChr10g0319031 HanXRQChr11g0335721

Component (1):
HanXRQChr08g0214231

MapMan bin: Cell cycle organisation > mitosis and meiosis > meiotic recombination > DNA strand exchange > HOP2-MND1 presynaptic filament stabilization complex
Identifier: 13.3.5.4.5
Parent bin: Cell cycle organisation > mitosis and meiosis > meiotic recombination > DNA strand exchange
Child terms with annotated genes: Cell cycle organisation > mitosis and meiosis > meiotic recombination > DNA strand exchange > HOP2-MND1 presynaptic filament stabilization complex > component MND1 (2); Cell cycle organisation > mitosis and meiosis > meiotic recombination > DNA strand exchange > HOP2-MND1 presynaptic filament stabilization complex > component HOP2 (1)
